Pathway: Base excision repair - Methylomicrobium lacus
KEGG pathway mlau03410
Organism: Methylomicrobium lacus (Prokaryotes > Bacteria > other Gammaproteobacteria > Methylomicrobium)
Genes are placed on KEGG's reference pathway by orthology. The organism may not use every step.
Only part of this genome's gene assignments is listed here.
Class: Genetic Information Processing > Replication and repair

## Genes
- polA (ACEPPP_11495): DNA polymerase I [K02335; EC 2.7.7.7]
- mutY (ACEPPP_12655): A/G-specific adenine glycosylase [K03575; EC 3.2.2.31]
- ACEPPP_05690: uracil-DNA glycosylase family protein [K03648; EC 3.2.2.27]
- recJ (ACEPPP_00280): single-stranded-DNA-specific exonuclease [K07462; EC 3.1.-.-]
- mutM (ACEPPP_02930): formamidopyrimidine-DNA glycosylase [K10563; EC 3.2.2.23, 4.2.99.18]
- nth (ACEPPP_08450): endonuclease III [K10773; EC 3.2.2.-, 4.2.99.18]
